# Biosynthesis of vancomycin group antibiotics - Mycobacterium marinum M
KEGG pathway mmi01055
Organism: Mycobacterium marinum M (Prokaryotes > Bacteria > Actinomycetota > Mycobacterium)
Projected from a reference pathway through KEGG orthologs, so not all of it need apply to this organism.
Class: Metabolism > Metabolism of terpenoids and polyketides

Reactions
dTDP-glucose => dTDP-4-oxo-6-deoxy-D-glucose. dTDP-glucose <=> dTDP-4-oxo-6-deoxy-D-glucose + H2O (R06513, EC 4.2.1.46). Catalysed by dTDP-glucose 4,6-dehydratase: rmlB (MMAR_1082), rmlB_1 (MMAR_5346).

Other genes on the map
MMAR_0148: glycosyltransferase [K16444; EC 2.4.1.310]
